biotin-carboxyl carrier protein assembly

Organism: Carica papaya
Source: PapayaCyc enzyme list, placed on PMN pathways by enzyme name (computationally predicted pathway/genome database)

Reaction steps:
1. a [biotin carboxyl-carrier protein]-L-lysine + biotin + ATP => diphosphate + AMP + a [biotin carboxyl-carrier protein]-N6-biotinyl-L-lysine + H+ (EC 6.3.4.15; BIOTINLIG-RXN)
   enzyme: biotin-[acetyl-CoA-carboxylase] ligase, encoded by EVM.TU.SUPERCONTIG_36.9
2. 2 [biotin carboxyl-carrier protein]-N6-biotinyl-L-lysine => a [biotin carboxyl-carrier-protein dimer]-N6-biotinyl-L-lysine (RXN-7101; spontaneous)
3. a [biotin carboxyl-carrier-protein dimer]-N6-biotinyl-L-lysine + hydrogen carbonate + ATP => phosphate + a [carboxyl-carrier protein dimer]-N6-carboxybiotinyl-L-lysine + ADP + H+ (EC 6.3.4.14; BIOTIN-CARBOXYL-RXN)
   enzyme: biotin carboxylase, encoded by EVM.TU.SUPERCONTIG_115.27, EVM.TU.SUPERCONTIG_66.90
   follows step 4
4. acetyl-CoA + a [carboxyl-carrier protein dimer]-N6-carboxybiotinyl-L-lysine => malonyl-CoA + a [biotin carboxyl-carrier-protein dimer]-N6-biotinyl-L-lysine (EC 2.1.3.15; RXN0-5055)
   no enzyme is linked to this step in the database

Genes (3): EVM.TU.SUPERCONTIG_36.9, EVM.TU.SUPERCONTIG_115.27, EVM.TU.SUPERCONTIG_66.90

Identifier: PWY0-1264
Synonyms: BCCP assembly; [biotin-carboxyl carrier protein]
Pathway class: Generation of Precursor Metabolites and Energy
Linked pathways: acetyl-CoA -> pyruvate decarboxylation to acetyl CoA; malonyl-CoA -> fatty acid biosynthesis initiation I
Evidence in the reference record: experimental

Summary (from the reference record of this pathway):
General Background Biotin-dependent carboxylases constitute a group of enzymes with many common features in structure and mechanism. These enzymes have been identified in prokaryotic and eukaryotic organisms. Some members of this family include acetyl-CoA carboxylase, propionyl-CoA carboxylase, pyruvate decarboxylase and the Propionibacterium freudenreichii transcarboxylase [PMID 8366018]. These enzymes are involved in various metabolic reactions such as lipogenesis, gluconeogenesis, and amino acid metabolism. Another group of bioin-dependent enzymes are the decarboxylases mediating sodium transport [PMID 2896195] (for an example, see biotin-dependent malonate decarboxylase from Malonomonas rubra). The different biotin-dependent enzymes have different architectures in different organisms. For example, eukaryotic acetyl-CoA carboxylases contain three functional modules in one large polypeptide (biotin carboxylase/biotin-carboxyl-carrier protein/carboxyltransferase), eukaryotic propionyl-CoA-carboxylases and bifunctional acetyl/propionyl-CoA carboxylases of Mycobacteria are composed of a coupled biotin carboxylase/biotin-carboxyl-carrier protein polypeptide and separate carboxyltransferase proteins, while all the subunits of Escherichia coli acetyl-CoA carboxylase exist as single proteins [PMID 8102604, 7909542, 8772169]. About This Pathway The enzyme acetyl-CoA carboxylase is one of the key enzymes in the biosynthesis of fatty acids (see superpathway of fatty acid biosynthesis initiation (E. coli)). The Escherichia coli K-12 enzyme complex is composed of two catalytic units and one carrier protein, encoded by four different genes. The catalytic units are biotin carboxylase (BC), a homodimer encoded by the accC gene, and acetyl-CoA carboxylase (ACCT), an α2β2 tetramer, encoded by the accA and accD genes. The carrier protein is the biotin carboxyl carrier protein (BCCP), a homodimer encoded by the accB gene. The BCCP monomer is biotinylated by the enzyme biotin-[acetyl-CoA-carboxylase] ligase. Following dimerization of the biotinylated monomers, biotin carboxylase (BC) catalyzes the addition of CO2 to the carrier protein dimer, forming a carboxylated-biotinylated [BCCP dimer] (carboxy-BCCP). a carboxylated-biotinylated [BCCP dimer] in turn is the substrate for ACCT, which transfers the carboxy group to acetyl-CoA, resulting in the formation of malonyl-CoA and the regeneration of biotin carboxyl carrier protein (dimer). Both biotinylation and carboxylation of the carrier protein require ATP, while the last step, transfer of the carboxy group to acetyl-CoA, does not [PMID 15749055]. The pathway has been summarized by the EC reaction 6.4.1.2, as follows: ATP + acetyl-CoA + hydrogencarbonate → malonyl-CoA + ADP + phosphate + H+
